A KEGG organism pathway
Organism: Aedes albopictus (Asian tiger mosquito) (Eukaryotes > Animals > Insects > Diptera)
Projected from a reference pathway through KEGG orthologs, so not all of it need apply to this organism.

[Genes]
* 109412094: beta-galactosidase-1-like protein [K12309; EC 3.2.1.23]
* 109412097: LOW QUALITY PROTEIN: beta-galactosidase [K12309; EC 3.2.1.23]
* 109427342: beta-galactosidase-1-like protein [K12309; EC 3.2.1.23]
* 109427354: beta-galactosidase-like [K12309; EC 3.2.1.23]
* Hexo1 (109406422): chitooligosaccharidolytic beta-N-acetylglucosaminidase isoform X1 [K12373; EC 3.2.1.52]
* 109417270: chitooligosaccharidolytic beta-N-acetylglucosaminidase isoform X1 [K12373; EC 3.2.1.52]
* Hexo2 (115264180): chitooligosaccharidolytic beta-N-acetylglucosaminidase-like [K12373; EC 3.2.1.52]
* 115264185: chitooligosaccharidolytic beta-N-acetylglucosaminidase-like [K12373; EC 3.2.1.52]
* 109621941: hexosaminidase [K14459; EC 3.2.1.52]
* 109426798: probable beta-hexosaminidase fdl isoform X3 [K20730; EC 3.2.1.52]
* alpha-Man-IIb (109401057): alpha-mannosidase 2-like [K01191; EC 3.2.1.24]
* 109429330: alpha-mannosidase 2 [K01191; EC 3.2.1.24]
* 109621385: LOW QUALITY PROTEIN: lysosomal alpha-mannosidase-like [K12311; EC 3.2.1.24]
* 109622322: lysosomal alpha-mannosidase isoform X1 [K12311; EC 3.2.1.24]
* 115268591: LOW QUALITY PROTEIN: lysosomal alpha-mannosidase-like [K12311; EC 3.2.1.24]
* beta-Man (109423066): beta-mannosidase-like [K01192; EC 3.2.1.25]
* 109432367: beta-mannosidase isoform X1 [K01192; EC 3.2.1.25]
* Fuca (109409724): putative alpha-L-fucosidase [K01206; EC 3.2.1.51]
* 109410731: N(4)-(Beta-N-acetylglucosaminyl)-L-asparaginase- like [K01444; EC 3.5.1.26]
* 115269255: LOW QUALITY PROTEIN: N(4)-(Beta-N-acetylglucosaminyl)-L-asparaginase-like [K01444; EC 3.5.1.26]
* 109406224: lysosomal acid glucosylceramidase [K01201; EC 3.2.1.45]
* 109401399: non-lysosomal glucosylceramidase-like [K17108; EC 3.2.1.45]
* 109432905: LOW QUALITY PROTEIN: non-lysosomal glucosylceramidase-like [K17108; EC 3.2.1.45]

Name of this pathway: Other glycan degradation - Aedes albopictus (Asian tiger mosquito)
KEGG pathway aalb00511
Class: Metabolism > Glycan biosynthesis and metabolism
